RNA processing > organelle machinery > pre-mRNA splicing > plastidial RNA splicing > splicing factor (OTP70)
Lonicera japonica, MapMan bin assignment (PLAZA 5.0)

Identifier: 16.11.4.1.5
Parent bin: RNA processing > organelle machinery > pre-mRNA splicing > plastidial RNA splicing

Genes assigned to this bin (1):
- Lj8C40T4
